quercetin sulfate biosynthesis

Organism: Capsicum annuum
Source: CannuumCyc enzyme list, placed on PMN pathways by enzyme name (computationally predicted pathway/genome database)

Identifier: PWY-6199
Synonyms: quercetin sulphate biosynthesis
Pathway class: Flavonol Biosynthesis
Linked pathways: quercetin -> flavonol biosynthesis -> quercetin glycoside biosynthesis (Arabidopsis) -> methylquercetin biosynthesis
Evidence in the reference record: experimental
References: PMID 17095238, 1309801, 1741382, 16666908

Summary (from the reference record of this pathway):
Flavonoids are a class of plant secondary metabolites widely distributed in the plant kingdom. Over 10,000 flavonoids have been described in the literature [PMID 17587669]. They display important functions as attractants for pollinators, protective agents against UV light and various pathogens, antibiotics, and signal molecules involved in symbiosis with Rhizobia. Apart from their biological functions, they are also known for their antioxidant and anticancer and other bioactivities in humans. Flavonoids are usually found as water-soluble glycosides. However, the occurrence of methoxylated, acylated or sulfated derivatives of flavonoids have also been reported in plants. The presence of over 80 different flavonoids sulfates has been reported from various plant species. Enzymatic sulfonation of flavonoids is catalyzed by a family of sulfotransferases (STs) that transfer the sulfonate group of 3'-phosphoadenylyl-sulfate to the hydroxyl group of a flavonoid to produce a sulfate flavonoid ester.

Reaction steps:
1. quercetin + 3'-phosphoadenylyl-sulfate => H+ + adenosine 3',5'-bisphosphate + quercetin 3-sulfate (EC 2.8.2.25; FLAVONOL-3-SULFOTRANSFERASE-RXN)
   enzyme: quercetin 3-sulfotransferase, encoded by CA11g03270, CA11g03930, CA11g03940, CA11g03950, CA00g16370, CA00g16390, CA03g20740, CA06g04930
2. quercetin 3-sulfate + 3'-phosphoadenylyl-sulfate => adenosine 3',5'-bisphosphate + H+ + quercetin-3,3'-bissulfate (EC 2.8.2.26; 2.8.2.26-RXN)
   no enzyme is linked to this step in the database
3. quercetin-3,3'-bissulfate + 3'-phosphoadenylyl-sulfate => adenosine 3',5'-bisphosphate + quercetin 3,3',7-trissulfate (EC 2.8.2.28; 2.8.2.28-RXN)
   no enzyme is linked to this step in the database
4. quercetin 3,3',7-trissulfate + 3'-phosphoadenylyl-sulfate => adenosine 3',5'-bisphosphate + H+ + quercetin 3, 3', 4', 7-tetrasulfate (RXN-10132)
   no enzyme is linked to this step in the database
5. quercetin 3-sulfate + 3'-phosphoadenylyl-sulfate => adenosine 3',5'-bisphosphate + H+ + quercetin-3,4'-bissulfate (EC 2.8.2.27; 2.8.2.27-RXN)
   enzyme: quercetin 3-sulfate 4'-sulfotransferase, encoded by CA00g74600, CA00g74610, CA02g02380, CA03g20750, CA03g28150
   follows step 1
6. quercetin-3,4'-bissulfate + 3'-phosphoadenylyl-sulfate => adenosine 3',5'-bisphosphate + quercetin 3, 4', 7-trisulfate (RXN-10130)
   no enzyme is linked to this step in the database
7. quercetin 3, 4', 7-trisulfate + 3'-phosphoadenylyl-sulfate => adenosine 3',5'-bisphosphate + H+ + quercetin 3, 3', 4', 7-tetrasulfate (RXN-10131)
   no enzyme is linked to this step in the database
8. S-adenosyl-L-methionine + quercetin => H+ + isorhamnetin + S-adenosyl-L-homocysteine (EC 2.1.1.42; RXN-8262)
   enzyme: quercetin 3'-O-methyltransferase, encoded by CA06g28390, CA06g28400, CA04g05310, CA04g05330, CA04g05360, CA04g12060
9. isorhamnetin + 3'-phosphoadenylyl-sulfate => adenosine 3',5'-bisphosphate + H+ + isorhamnetin 3-sulfate (RXN-10138)
   no enzyme is linked to this step in the database
10. isorhamnetin 3-sulfate + 3'-phosphoadenylyl-sulfate => H+ + adenosine 3',5'-bisphosphate + isorhamnetin 3, 4'-bisulfate (RXN-10244)
   no enzyme is linked to this step in the database

Genes (19): CA11g03270, CA11g03930, CA11g03940, CA11g03950, CA00g16370, CA00g16390, CA03g20740, CA06g04930, CA00g74600, CA00g74610, CA02g02380, CA03g20750, CA03g28150, CA06g28390, CA06g28400, CA04g05310, CA04g05330, CA04g05360, CA04g12060
